Sphingolipid metabolism - Bacillus velezensis YAU B9601-Y2
KEGG pathway bya00600
Organism: Bacillus velezensis YAU B9601-Y2 (Prokaryotes > Bacteria > Bacilli > Bacillus)
Genes are placed on KEGG's reference pathway by orthology. The organism may not use every step.
Class: Metabolism > Lipid metabolism

## Reactions
  Digalactosylceramide => Galactosylceramide. Digalactosylceramide + H2O <=> Galactosylceramide + D-Galactose (R04019, EC 3.2.1.22). Catalysed by alpha-galactosidase: melA (BANAU_2938).
  Glucosylceramide => N-Acylsphingosine. Glucosylceramide + H2O <=> D-Glucose + N-Acylsphingosine (R01498, EC 3.2.1.45). Catalysed by glucosylceramidase: egbG (BANAU_2059).
  alpha-D-Galactosyl-(1->4)-beta-D-galactosyl-(1->4)-beta-D-glucosyl-(1<->1)-ceramide => Lactosylceramide. alpha-D-Galactosyl-(1->4)-beta-D-galactosyl-(1->4)-beta-D-glucosyl-(1<->1)-ceramide + H2O <=> D-Galactose + Lactosylceramide (R03618, EC 3.2.1.22). Catalysed by alpha-galactosidase: melA.
  D-Glucosylsphingosine => Sphingosine. D-Glucosylsphingosine + H2O <=> D-Glucose + Sphingosine (R13178, EC 3.2.1.45). Catalysed by glucosylceramidase: egbG.
